A KEGG organism pathway
Organism: Halomonas piscis (Prokaryotes > Bacteria > other Gammaproteobacteria > Halomonas)
Projected from a reference pathway through KEGG orthologs, so not all of it need apply to this organism.

## Reaction sequence 1
Step 1: D-Glucose 1-phosphate => dTDP-glucose. dTTP + D-Glucose 1-phosphate <=> Diphosphate + dTDP-glucose (R02328, EC 2.7.7.24). Catalysed by glucose-1-phosphate thymidylyltransferase: rfbA (P1P91_06050).
Step 2: dTDP-glucose => dTDP-4-oxo-6-deoxy-D-glucose. dTDP-glucose <=> dTDP-4-oxo-6-deoxy-D-glucose + H2O (R06513, EC 4.2.1.46). Catalysed by dTDP-glucose 4,6-dehydratase: rfbB (P1P91_06040).
Step 3: dTDP-4-oxo-6-deoxy-D-glucose <=> dTDP-4-dehydro-beta-L-rhamnose (R06514, EC 5.1.3.13). Catalysed by dTDP-4-dehydrorhamnose 3,5-epimerase: rfbC (P1P91_05720).
Step 4: dTDP-4-dehydro-beta-L-rhamnose => dTDP-L-rhamnose. dTDP-L-rhamnose + NADP+ <=> dTDP-4-dehydro-beta-L-rhamnose + NADPH + H+ (R02777, EC 1.1.1.133). Catalysed by dTDP-4-dehydrorhamnose reductase: P1P91_02055, rfbD (P1P91_06045).

This pathway is Polyketide sugar unit biosynthesis - Halomonas piscis.
KEGG pathway hpis00523
Class: Metabolism > Metabolism of terpenoids and polyketides

## Modules complete in this genome
* dTDP-L-Rha biosynthesis, Glc-1P => dTDP-L-Rha (M00793)
